Glyoxylate Metabolism in Corynebacterium crudilactis JZ16
Subsystem of EMBL GEMs Corynebacterium crudilactis JZ16, a genome-scale metabolic model of Corynebacterium crudilactis JZ16. It holds 3 reactions and 2 genes.
The model file names no subsystems; reactions are grouped by the subsystem or pathway that their identifiers have in BiGG, VMH, KEGG or MetaCyc, so a group may be only a fragment of its pathway.

1. Glycerate kinase, EC 2.7.1.31
   ATP + (R)-Glycerate => 3-Phospho-D-glycerate + ADP + H+  (cytosol)
   Genes: WP_066565999.1

2. Glycolate dehydrogenase (NAD), EC 1.1.1.79
   Glyoxylate + H+ + NADH => Glycolate + NAD+  (cytosol)
   Genes: WP_066567261.1

3. Glycolate dehydrogenase (NADP), EC 1.1.1.79
   Glyoxylate + H+ + NADPH => Glycolate + NADP+  (cytosol)
   Genes: WP_066567261.1

Genes: WP_066565999.1, WP_066567261.1